Organism: Xenorhabdus miraniensis. Proteins placed by automatic annotation (unreviewed entries).

Member: anhydro-N-acetylmuramic acid kinase (EC 2.7.1.170). Genes: anmK (Xmir_03626, A0A2D0JL69)
  1,6-anhydro-N-acetyl-beta-muramate + ATP + H2O = N-acetyl-D-muramate 6-phosphate + ADP + H(+) [RHEA:24952]
Member: N-acetylmuramic acid 6-phosphate etherase (EC 4.2.1.126). Genes: murQ (Xmir_01893, A0A2D0JR12)
  N-acetyl-D-muramate 6-phosphate + H2O = N-acetyl-D-glucosamine 6-phosphate + (R)-lactate [RHEA:26410]
Member: UDP-N-acetylmuramate L-alanyl-gamma-D-glutamyl-meso-2,6-diaminoheptanedioate ligase (EC 6.3.2.45). Genes: mpl (Xmir_00253, A0A2D0JWV8)
  UDP-N-acetyl-alpha-D-muramate + L-alanyl-gamma-D-glutamyl-meso-2,6-diaminopimelate + ATP = UDP-N-acetyl-alpha-D-muramoyl-L-alanyl-gamma-D-glutamyl-meso-2,6-diaminopimelate + ADP + phosphate + H(+) [RHEA:29563]
Other members. Genes: nagZ (Xmir_00903, A0A2D0JUM1)

Pathway: peptidoglycan recycling (cell wall biogenesis) in Xenorhabdus miraniensis.
